Organism: Oryza sativa Japonica Group. Proteins placed by automatic annotation (unreviewed entries).

Sub-pathway: prephenate from chorismate
Step 1 of 1: chorismate mutase (EC 5.4.99.5). Genes: Os12g0578200 (Q2QN58), Os01g0764400 (Q5JN19), Os02g0180500 (Q6H819), Os08g0441600 (Q6Z9E6)
  chorismate = prephenate [RHEA:13897]

Not placed at a step:
Other members. Genes: B7EFP9, B7ERG5, B7EY28

Pathway: prephenate biosynthesis (metabolic intermediate biosynthesis) in Oryza sativa Japonica Group.
